Clusters of the STRING functional association network
Organism: Oryza sativa Japonica Group
Each line gives the genes, then the name.

A0A0P0V087, A0A0P0V805, A0A0P0X177, A0A0P0X2V9, A0A0P0X4X2, A0A0P0XL78, C7J2E5_ORYSJ, Q2QSI2_ORYSJ, Q5JL28_ORYSJ, Q5NB67_ORYSJ, Q5ZBM5_ORYSJ, Q60EL9_ORYSJ, Q6H5D1_ORYSJ, Q6H5Z1_ORYSJ, Q6YXY1_ORYSJ, Q6Z9I3_ORYSJ, Q9FU74_ORYSJ, Q9FU75_ORYSJ, Q9FU80_ORYSJ -> Mixed, incl. Mitochondrial glycoprotein, and Endoribonuclease YbeY
A0A0P0V087, A0A0P0V805, A0A0P0X177, A0A0P0X4X2, A0A0P0XL78, C7J2E5_ORYSJ, Q2QSI2_ORYSJ, Q5NB67_ORYSJ, Q6H5D1_ORYSJ, Q6H5Z1_ORYSJ, Q6YXY1_ORYSJ, Q6Z9I3_ORYSJ, Q9FU75_ORYSJ -> Mixed, incl. Endoribonuclease YbeY, and Mitochondrial glycoprotein
A0A0P0V087, A0A0P0X177, A0A0P0XL78, Q2QSI2_ORYSJ, Q5NB67_ORYSJ, Q6H5Z1_ORYSJ -> Mixed, incl. Endoribonuclease YbeY, and AKAP7 25 RNA ligase-like domain
A0A0P0X4X2, C7J2E5_ORYSJ, Q6H5D1_ORYSJ, Q6YXY1_ORYSJ, Q6Z9I3_ORYSJ -> Mixed, incl. rRNA (cytosine) methyltransferase activity, and tRNA pseudouridine synthase activity
A0A0P0WS22, Q2QX42_ORYSJ, Q6ASS1_ORYSJ, P0618H09.2, Q7XAM2_ORYSJ, Q8H8U7_ORYSJ -> Pentacotripeptide-repeat region of PRORP, and Pentatricopeptide repeat domain
A0A0P0UZ80, Q0DNM5_ORYSJ, Q2R1F4_ORYSJ, Q75HW7_ORYSJ, Q8W0G9_ORYSJ -> Mixed, incl. Mitochondria-nucleus signaling pathway, and Pentacotripeptide-repeat region of PRORP
A0A0P0VST9, Q65XP2_ORYSJ, Q6EQ82_ORYSJ, Q6K8A9_ORYSJ, Q6K9T2_ORYSJ, Q8LPZ1_ORYSJ, Q9ASH1_ORYSJ -> Mixed, incl. Chloroplast RNA processing, and GLABROUS1 enhancer-binding protein family
A0A0P0W8Y0, Q10GC5_ORYSJ, Q6K8H8_ORYSJ, Q7XSV8_ORYSJ, Q8H7S0_ORYSJ -> Twin-arginine translocation pathway, signal sequence, and PPR repeat
C7J9P2_ORYSJ, Q10PZ2_ORYSJ, Q75LD1_ORYSJ, Q76C22_ORYSJ, Q8W361_ORYSJ, Q9SNP3_ORYSJ -> PPR repeat
A0A0P0VRL9, A0A0P0VRU9, A0A0P0WLS1, Q0D536_ORYSJ, Q0DLD5_ORYSJ, Q7EZ29_ORYSJ -> Mixed, incl. Protein furry/Tao3/Mor2, and Mo25-like
A0A0N7KE83, A0A0P0V9Y5, A0A0P0VBI6, A0A0P0VDR8, A0A0P0VHM4, A0A0P0VNU6, A0A0P0W365, A0A0P0WJK7, A0A0P0XYA1, A0A0P0Y2M5, A0A0P0Y9G7, B9FKC1_ORYSJ, B9G4W9_ORYSJ, B9G7J6_ORYSJ, C7J9F9_ORYSJ, RPS3, OJ1439_F07.33, Q0JGX6_ORYSJ, Q0JGZ0_ORYSJ, Q10ET5_ORYSJ, Q10KG1_ORYSJ, Q10NA6_ORYSJ, Q1EHT9_ORYSJ, Q2QXV8_ORYSJ, Q2QY18_ORYSJ, Q2RAS9_ORYSJ, Q53PX1_ORYSJ, Q5JL41_ORYSJ, Q5NBK7_ORYSJ, Q5QLQ8_ORYSJ, Q5QMU6_ORYSJ, Q5Z890_ORYSJ, Q69IL7_ORYSJ, Q69U53_ORYSJ, Q6AUF4_ORYSJ, Q6AUN5_ORYSJ, Q6I612_ORYSJ, Q6K3C6_ORYSJ, Q6YVW1_ORYSJ, Q6ZA49_ORYSJ, Q6ZC61_ORYSJ, Q75HK9_ORYSJ, Q75IM4_ORYSJ, Q7EYD8_ORYSJ, Q7EYS1_ORYSJ, Q7F0M7_ORYSJ, Q7XEU1_ORYSJ, Q7XTG6_ORYSJ, Q851K5_ORYSJ, Q851K7_ORYSJ, Q851X4_ORYSJ, rpl5, Q8LHG0_ORYSJ, Q8S2G4_ORYSJ, Q8S7V4_ORYSJ, Q8W0A6_ORYSJ, rps10 -> Mixed, incl. Copper-dependent monooxygenases, DOMON domain, and Mitochondrial ribosome
A0A0P0V9Y5, A0A0P0VHM4, A0A0P0VNU6, A0A0P0WJK7, A0A0P0XYA1, A0A0P0Y2M5, A0A0P0Y9G7, B9FKC1_ORYSJ, B9G7J6_ORYSJ, C7J9F9_ORYSJ, RPS3, OJ1439_F07.33, Q0JGX6_ORYSJ, Q0JGZ0_ORYSJ, Q10ET5_ORYSJ, Q10KG1_ORYSJ, Q10NA6_ORYSJ, Q1EHT9_ORYSJ, Q2QXV8_ORYSJ, Q2QY18_ORYSJ, Q2RAS9_ORYSJ, Q53PX1_ORYSJ, Q5JL41_ORYSJ, Q5NBK7_ORYSJ, Q5QLQ8_ORYSJ, Q5QMU6_ORYSJ, Q5Z890_ORYSJ, Q69IL7_ORYSJ, Q6AUF4_ORYSJ, Q6AUN5_ORYSJ, Q6K3C6_ORYSJ, Q6YVW1_ORYSJ, Q6ZC61_ORYSJ, Q75HK9_ORYSJ, Q75IM4_ORYSJ, Q7EYD8_ORYSJ, Q7EYS1_ORYSJ, Q7F0M7_ORYSJ, Q7XEU1_ORYSJ, Q7XTG6_ORYSJ, Q851K5_ORYSJ, Q851K7_ORYSJ, Q851X4_ORYSJ, rpl5, Q8LHG0_ORYSJ, Q8S2G4_ORYSJ, Q8S7V4_ORYSJ, rps10 -> Mixed, incl. Mitochondrial ribosome, and Trypsin-like peptidase domain
A0A0P0V9Y5, A0A0P0VHM4, A0A0P0VNU6, A0A0P0XYA1, A0A0P0Y2M5, A0A0P0Y9G7, B9FKC1_ORYSJ, B9G7J6_ORYSJ, C7J9F9_ORYSJ, RPS3, OJ1439_F07.33, Q0JGX6_ORYSJ, Q10ET5_ORYSJ, Q10KG1_ORYSJ, Q10NA6_ORYSJ, Q1EHT9_ORYSJ, Q2QXV8_ORYSJ, Q2QY18_ORYSJ, Q2RAS9_ORYSJ, Q53PX1_ORYSJ, Q5JL41_ORYSJ, Q5NBK7_ORYSJ, Q5QMU6_ORYSJ, Q5Z890_ORYSJ, Q69IL7_ORYSJ, Q6AUN5_ORYSJ, Q6K3C6_ORYSJ, Q6YVW1_ORYSJ, Q6ZC61_ORYSJ, Q75HK9_ORYSJ, Q75IM4_ORYSJ, Q7EYD8_ORYSJ, Q7EYS1_ORYSJ, Q7F0M7_ORYSJ, Q7XEU1_ORYSJ, Q7XTG6_ORYSJ, Q851K5_ORYSJ, Q851K7_ORYSJ, Q851X4_ORYSJ, rpl5, Q8S2G4_ORYSJ, Q8S7V4_ORYSJ, rps10 -> Mixed, incl. Mitochondrial ribosome, and Trypsin-like peptidase domain
A0A0P0VHM4, A0A0P0XYA1, A0A0P0Y2M5, B9FKC1_ORYSJ, C7J9F9_ORYSJ, RPS3, OJ1439_F07.33, Q0JGX6_ORYSJ, Q10ET5_ORYSJ, Q10KG1_ORYSJ, Q10NA6_ORYSJ, Q1EHT9_ORYSJ, Q2QY18_ORYSJ, Q2RAS9_ORYSJ, Q53PX1_ORYSJ, Q5JL41_ORYSJ, Q5QMU6_ORYSJ, Q5Z890_ORYSJ, Q6K3C6_ORYSJ, Q6YVW1_ORYSJ, Q6ZC61_ORYSJ, Q75IM4_ORYSJ, Q7EYS1_ORYSJ, Q7F0M7_ORYSJ, Q7XEU1_ORYSJ, Q7XTG6_ORYSJ, Q851K5_ORYSJ, Q851K7_ORYSJ, Q851X4_ORYSJ, rpl5, Q8S2G4_ORYSJ, Q8S7V4_ORYSJ, rps10 -> Mixed, incl. Mitochondrial ribosome, and Ribosomal protein L24
A0A0P0VHM4, A0A0P0XYA1, A0A0P0Y2M5, B9FKC1_ORYSJ, C7J9F9_ORYSJ, RPS3, OJ1439_F07.33, Q0JGX6_ORYSJ, Q10ET5_ORYSJ, Q10KG1_ORYSJ, Q10NA6_ORYSJ, Q2QY18_ORYSJ, Q2RAS9_ORYSJ, Q53PX1_ORYSJ, Q5QMU6_ORYSJ, Q5Z890_ORYSJ, Q6K3C6_ORYSJ, Q6YVW1_ORYSJ, Q6ZC61_ORYSJ, Q75IM4_ORYSJ, Q7F0M7_ORYSJ, Q7XEU1_ORYSJ, Q7XTG6_ORYSJ, Q851K7_ORYSJ, Q851X4_ORYSJ, rpl5, Q8S2G4_ORYSJ, rps10 -> Mixed, incl. Mitochondrial ribosome, and Ribosomal protein L24
A0A0P0VHM4, A0A0P0XYA1, A0A0P0Y2M5, B9FKC1_ORYSJ, RPS3, OJ1439_F07.33, Q0JGX6_ORYSJ, Q10KG1_ORYSJ, Q10NA6_ORYSJ, Q2QY18_ORYSJ, Q53PX1_ORYSJ, Q5QMU6_ORYSJ, Q5Z890_ORYSJ, Q6YVW1_ORYSJ, Q75IM4_ORYSJ, Q7F0M7_ORYSJ, Q7XEU1_ORYSJ, Q7XTG6_ORYSJ, Q851K7_ORYSJ, Q851X4_ORYSJ, rpl5, Q8S2G4_ORYSJ, rps10 -> Mixed, incl. Mitochondrial ribosome, and Ribosomal protein L35
A0A0P0XYA1, A0A0P0Y2M5, B9FKC1_ORYSJ, RPS3, OJ1439_F07.33, Q0JGX6_ORYSJ, Q10KG1_ORYSJ, Q2QY18_ORYSJ, Q5QMU6_ORYSJ, Q5Z890_ORYSJ, Q6YVW1_ORYSJ, Q75IM4_ORYSJ, Q7F0M7_ORYSJ, Q7XTG6_ORYSJ, Q851X4_ORYSJ, rpl5, Q8S2G4_ORYSJ, rps10 -> Mostly uncharacterized, incl. Mitochondrial small ribosomal subunit, and Ribosomal protein L35
A0A0P0Y2M5, B9FKC1_ORYSJ, RPS3, OJ1439_F07.33, Q0JGX6_ORYSJ, Q10KG1_ORYSJ, Q6YVW1_ORYSJ, Q75IM4_ORYSJ, Q7F0M7_ORYSJ, Q7XTG6_ORYSJ, Q851X4_ORYSJ, rpl5, rps10 -> Mixed, incl. Mitochondrial small ribosomal subunit, and 30S ribosomal protein
A0A0P0Y2M5, Q0JGX6_ORYSJ, Q10KG1_ORYSJ, Q6YVW1_ORYSJ, Q7F0M7_ORYSJ, Q7XTG6_ORYSJ -> Mixed, incl. Ribosomal protein S11, and L28p-like
A0A0P0VA26, A0A0P0XR81, Q0D5Z4_ORYSJ, Q0DG97_ORYSJ, Q0JK36_ORYSJ, Q0JK37_ORYSJ, Q10EQ9_ORYSJ, Q5JJV2_ORYSJ, Q5SNF8_ORYSJ, Q6ZHF3_ORYSJ, Q7XF95_ORYSJ -> Mostly uncharacterized, incl. Positive regulation of cytokinesis, and Protein kinase, C-terminal
A0A0P0VNU6, Q2QXV8_ORYSJ, Q5NBK7_ORYSJ, Q6AUN5_ORYSJ, Q75HK9_ORYSJ, Q7EYD8_ORYSJ -> Peptidase S1, PA clan, chymotrypsin-like fold, and Trypsin-like peptidase domain
A0A0P0VA26, Q0D5Z4_ORYSJ, Q0JK36_ORYSJ, Q0JK37_ORYSJ, Q5JJV2_ORYSJ, Q6ZHF3_ORYSJ -> Mixed, incl. Positive regulation of cytokinesis, and Negative regulation of RNA catabolic process
A0A0P0VDR8, A0A0P0W365, B9G4W9_ORYSJ, Q6ZA49_ORYSJ, Q8W0A6_ORYSJ -> Mixed, incl. Peptidase family C78, and Ribosomal L18 of archaea, bacteria, mitoch. and chloroplast
A0A0P0VTK8, A0A0P0WGB0, A0A0P0WQF2, A0A0P0WS99, A0A0P0XPC3, A0A0P0Y1F0, A3BBZ3_ORYSJ, Q6K9T5_ORYSJ, Q6YWP8_ORYSJ, Q8S090_ORYSJ -> Regulation of gene expression by genomic imprinting, and PPR repeat family
A0A0P0VTK8, A0A0P0WGB0, A0A0P0XPC3, A0A0P0Y1F0, A3BBZ3_ORYSJ -> PPR repeat family
A0A0P0W3D2, A0A0P0XH62, Q10AH5_ORYSJ, Q2QPI7_ORYSJ, Q5QN90_ORYSJ, Q654C7_ORYSJ, Q6ZKM5_ORYSJ, Q75LG4_ORYSJ, Q7XBT9_ORYSJ, Q8H8B5_ORYSJ -> Pentacotripeptide-repeat region of PRORP, and Pentatricopeptide repeat-containing protein At4g14850-like, plant
A0A0P0W3D2, A0A0P0XH62, Q10AH5_ORYSJ, Q2QPI7_ORYSJ, Q6ZKM5_ORYSJ -> Pentatricopeptide repeat-containing protein At4g14850-like, plant, and Pentatricopeptide repeat domain
Q5QN90_ORYSJ, Q654C7_ORYSJ, Q75LG4_ORYSJ, Q7XBT9_ORYSJ, Q8H8B5_ORYSJ -> Pentacotripeptide-repeat region of PRORP, and E motif
A0A0P0V1H7, A0A0P0XR41, Q0E1N8_ORYSJ, Q69UA3_ORYSJ, Q6YS36_ORYSJ -> Response to glucose, and PPR repeat
A0A0P0Y596, Q53Q87_ORYSJ, Q75IT2_ORYSJ, Q84TA9_ORYSJ, Q8S9V7_ORYSJ -> Protein of unknown function DUF1639, and Pentatricopeptide repeat domain
A0A0P0WV69, A0A0P0X098, A0A0P0XWF9, B9FM20_ORYSJ, Q0D6V3_ORYSJ, Q0DVP3_ORYSJ, Q0IWL8_ORYSJ, Q10EE2_ORYSJ, Q5TKC3_ORYSJ, Q6H761_ORYSJ, Q8LNF7_ORYSJ -> Mostly uncharacterized, incl. Pentatricopeptide repeat-containing protein PPR5-like, and PORR family
A0A0P0WV69, A0A0P0X098, A0A0P0XWF9, B9FM20_ORYSJ, Q0IWL8_ORYSJ, Q5TKC3_ORYSJ -> Mixed, incl. Pentatricopeptide repeat-containing protein PPR5-like, and PORR family
Q0D6V3_ORYSJ, Q0DVP3_ORYSJ, Q10EE2_ORYSJ, Q6H761_ORYSJ, Q8LNF7_ORYSJ -> Pentatricopeptide repeat-containing protein At4g14850-like, plant, and PPR repeat
A0A0P0VZP2, A0A0P0X070, Q0DXS6_ORYSJ, Q10EL0_ORYSJ, Q2QZT2_ORYSJ, Q8H5Q4_ORYSJ -> Mixed, incl. Pentatricopeptide repeat-containing protein At1g15510-like, and Integument development
A0A0P0VD44, Q0J946_ORYSJ, Q2QWV0_ORYSJ, Q5ZC73_ORYSJ, Q6ZIP5_ORYSJ, Q94DI0_ORYSJ -> Carbohydrate mediated signaling, and DYW domain
Q0DMZ3_ORYSJ, Q2QT42_ORYSJ, Q6H667_ORYSJ, Q7XV94_ORYSJ, Q8H2U4_ORYSJ, Q943A6_ORYSJ -> Mixed, incl. Pentapeptide repeat, and AWPM-19-like
A0A0N7KI94, A0A0P0XWA8, A0A0P0YC62, Q0DY26_ORYSJ, Q336W7_ORYSJ, Q5Z4Z5_ORYSJ, Q6K892_ORYSJ -> Mixed, incl. Regulation of ketone biosynthetic process, and Protein Networked (NET), actin-binding (NAB) domain
A0A0N7KEI2, A0A0N7KF42, A0A0N7KLK4, A0A0P0V8K7, A0A0P0VBQ7, A0A0P0VHR5, A0A0P0VTS6, A0A0P0VWU6, A0A0P0WA26, A0A0P0WF03, A0A0P0WJ59, A0A0P0WTU4, A0A0P0WTX5, A0A0P0WXR0, A0A0P0X4P5, A0A0P0XC49, A0A0P0XSQ4, A0A0P0XZ39, A0A0P0XZV4, A0A0P0YAM3, A0A0P0YBE6, B9FBW3_ORYSJ, B9FGJ2_ORYSJ, B9FZ43_ORYSJ, ABCG25, C7IY55_ORYSJ, Q0DG83_ORYSJ, Q0DHF0_ORYSJ, Q0DIJ5_ORYSJ, Q0IQJ8_ORYSJ, Q0JA19_ORYSJ, Q0JCB0_ORYSJ, Q0JES2_ORYSJ, Q0JFK0_ORYSJ, Q0JK51_ORYSJ, Q0JNH5_ORYSJ, Q0JQA5_ORYSJ, Q10AA7_ORYSJ, Q10N72_ORYSJ, Q10QD3_ORYSJ, ABCC13, Q2QYJ1_ORYSJ, Q5KQM4_ORYSJ, Q5N8L3_ORYSJ, Q5QLT9_ORYSJ, Q658I3_ORYSJ, Q6H7E5_ORYSJ, Q6YYM2_ORYSJ, Q6Z9U8_ORYSJ, Q7X7L7_ORYSJ, Q7XM41_ORYSJ, Q7XTY5_ORYSJ, Q7XU30_ORYSJ, Q84SC7_ORYSJ, Q84SW9_ORYSJ, mrp8, ABCG31, RCN1, Q8S0U8_ORYSJ, Q9ARU4_ORYSJ -> ABC transporter type 1, transmembrane domain superfamily, and ABC-family proteins mediated transport
A0A0N7KF42, A0A0N7KLK4, A0A0P0V8K7, A0A0P0VBQ7, A0A0P0VHR5, A0A0P0VWU6, A0A0P0WA26, A0A0P0WF03, A0A0P0WJ59, A0A0P0WTU4, A0A0P0WTX5, A0A0P0WXR0, A0A0P0XC49, A0A0P0XZ39, A0A0P0XZV4, A0A0P0YAM3, A0A0P0YBE6, B9FBW3_ORYSJ, B9FGJ2_ORYSJ, B9FZ43_ORYSJ, C7IY55_ORYSJ, Q0DG83_ORYSJ, Q0DHF0_ORYSJ, Q0IQJ8_ORYSJ, Q0JA19_ORYSJ, Q0JCB0_ORYSJ, Q0JES2_ORYSJ, Q0JFK0_ORYSJ, Q0JK51_ORYSJ, Q0JNH5_ORYSJ, Q0JQA5_ORYSJ, Q10AA7_ORYSJ, Q10N72_ORYSJ, Q10QD3_ORYSJ, ABCC13, Q2QYJ1_ORYSJ, Q5KQM4_ORYSJ, Q5N8L3_ORYSJ, Q5QLT9_ORYSJ, Q658I3_ORYSJ, Q6H7E5_ORYSJ, Q6YYM2_ORYSJ, Q6Z9U8_ORYSJ, Q7X7L7_ORYSJ, Q7XM41_ORYSJ, Q7XTY5_ORYSJ, Q84SC7_ORYSJ, Q84SW9_ORYSJ, mrp8, ABCG31, RCN1, Q8S0U8_ORYSJ, Q9ARU4_ORYSJ -> ABC transporter type 1, transmembrane domain superfamily, and E3 ubiquitin-protein ligase RNF5/RNF185-like
A0A0N7KF42, A0A0N7KLK4, A0A0P0V8K7, A0A0P0VHR5, A0A0P0VWU6, A0A0P0WA26, A0A0P0WF03, A0A0P0WJ59, A0A0P0WTU4, A0A0P0WTX5, A0A0P0XC49, A0A0P0XZ39, A0A0P0XZV4, A0A0P0YBE6, B9FBW3_ORYSJ, B9FGJ2_ORYSJ, C7IY55_ORYSJ, Q0DG83_ORYSJ, Q0DHF0_ORYSJ, Q0JA19_ORYSJ, Q0JCB0_ORYSJ, Q0JES2_ORYSJ, Q0JFK0_ORYSJ, Q0JK51_ORYSJ, Q0JNH5_ORYSJ, Q0JQA5_ORYSJ, Q10AA7_ORYSJ, Q10N72_ORYSJ, Q10QD3_ORYSJ, ABCC13, Q2QYJ1_ORYSJ, Q5KQM4_ORYSJ, Q5N8L3_ORYSJ, Q5QLT9_ORYSJ, Q658I3_ORYSJ, Q6H7E5_ORYSJ, Q6YYM2_ORYSJ, Q6Z9U8_ORYSJ, Q7X7L7_ORYSJ, Q7XM41_ORYSJ, Q84SC7_ORYSJ, Q84SW9_ORYSJ, mrp8, ABCG31, RCN1, Q9ARU4_ORYSJ -> ABC-type xenobiotic transporter activity, and Type 1 protein exporter
